Fatty acid biosynthesis in Acrocarpospora macrocephala

Class: Lipid metabolism. Proteins placed by automatic annotation (unreviewed entries).

Member: beta-ketoacyl-[acyl-carrier-protein] synthase III (EC 2.3.1.180). Genes: fabH (Amac_103460, A0A5M3XFB7)
  malonyl-[ACP] + acetyl-CoA + H(+) = 3-oxobutanoyl-[ACP] + CO2 + CoA [RHEA:12080]
Member: beta-ketoacyl-[acyl-carrier-protein] synthase I (EC 2.3.1.41); beta-ketoacyl-[acyl-carrier-protein] synthase II (EC 2.3.1.179). Genes: Amac_103480 (A0A5M3X6Q1)
  a fatty acyl-[ACP] + malonyl-[ACP] + H(+) = a 3-oxoacyl-[ACP] + holo-[ACP] + CO2 [RHEA:22836]
  (9Z)-hexadecenoyl-[ACP] + malonyl-[ACP] + H(+) = 3-oxo-(11Z)-octadecenoyl-[ACP] + holo-[ACP] + CO2 [RHEA:55040]
Other members. Genes: acpP (Amac_103470, A0A5M3X9B4)
